One subsystem of Gut microbiome atlas model msp_0753, a genome-scale metabolic model of unclassified Muribaculaceae (metagenomic species pangenome msp_0753): 10 reactions.
The model file names no subsystems; reactions are grouped by the subsystem or pathway that their identifiers have in BiGG, VMH, KEGG or MetaCyc, so a group may be only a fragment of its pathway.

- 2 Pyruvate + H+ => CO2 + ALCTT in the cytosol. 2-Acetolactate pyruvate-lyase (carboxylating) (EC 2.2.1.6, 4.1.3.18), no gene assigned.
- H2O + 3-Methyl-2-oxobutanoate + 5-10-Methylenetetrahydrofolate <=> Tetrahydrofolate + 2-Dehydropantoate in the cytosol. 5,10-Methylenetetrahydrofolate:3-methyl-2-oxobutanoate (EC 2.1.2.11), no gene assigned.
- ATP + Pantetheine => ADP + Phosphopantetheine in the cytosol. ATP:pantothenate 4'-phosphotransferase (EC 2.7.1.33, 2.7.1.34), no gene assigned.
- ATP + Phosphopantetheine <=> PPi + Dephospho-CoA in the cytosol. ATP:pantetheine-4'-phosphate adenylyltransferase (EC 2.7.7.3), no gene assigned.
- ATP + Dephospho-CoA => ADP + CoA in the cytosol. ATP:dephospho-CoA 3'-phosphotransferase (EC 2.7.1.24), no gene assigned.
- ATP + N-Pantothenoylcysteine <=> ADP + (R)-4'-Phosphopantothenoyl-L-cysteine in the cytosol. ATP:pantothenate 4'-phosphotransferase (EC 2.7.1.33), no gene assigned.
- H+ + (R)-4'-Phosphopantothenoyl-L-cysteine => CO2 + Phosphopantetheine in the cytosol. N-[(R)-4'-Phosphopantothenoyl]-L-cysteine carboxy-lyase (EC 4.1.1.36), no gene assigned.
- CoA + apo-ACP => Adenosine 3-5-bisphosphate + ACP in the cytosol. CoA:apo-[acyl-carrier-protein] pantetheinephosphotransferase (EC 2.7.8.7), no gene assigned.
- ATP + PAN => ADP + 4-phosphopantothenate in the cytosol. ATP:pantothenate 4'-phosphotransferase (EC 2.7.1.33), no gene assigned.
- CTP + L-Cysteine + 4-phosphopantothenate => PPi + CMP + (R)-4'-Phosphopantothenoyl-L-cysteine in the cytosol. phosphopantothenate-cysteine ligase (EC 6.3.2.5), no gene assigned.

Subsystem: Pantothenate and CoA biosynthesis